Organism: Coniella lustricola. Proteins placed by automatic annotation (unreviewed entries).

Sub-pathway: L-alanine and anthranilate from L-kynurenine
Step 1 of 1: kynureninase (EC 3.7.1.3). Genes: BNA5 (BD289DRAFT_486311, A0A2T2ZVM4)
  L-kynurenine + H2O = anthranilate + L-alanine + H(+) [RHEA:16813]
  3-hydroxy-L-kynurenine + H2O = 3-hydroxyanthranilate + L-alanine + H(+) [RHEA:25143]

Pathway: L-kynurenine degradation (amino-acid degradation) in Coniella lustricola.
